Pathway: Integrated stress response (ISR) signaling pathway - Shouchella clausii
KEGG pathway bcl04156
Organism: Shouchella clausii (Prokaryotes > Bacteria > Bacilli > Shouchella)
Genes are placed on KEGG's reference pathway by orthology. The organism may not use every step.
Class: Cellular Processes > Cell growth and death

Genes
* htpG (ABC0970): chaperone protein HtpG [K04079]
* trnA-Met (tRNA-Met-1): tRNA-Met [K14230]
* trnG-Met (tRNA-Met-2): tRNA-Met [K14230]
* trnH-Met (tRNA-Met-3): tRNA-Met [K14230]
* trnJ-Met (tRNA-Met-4): tRNA-Met [K14230]
* trnM-Met (tRNA-Met-5): tRNA-Met [K14230]
* dnaK (ABC1659): molecular chaperone DnaK [K04043]
* groEL (ABC0882): chaperonin GroEL [K04077; EC 5.6.1.7]
